Pathway: Inositol phosphate metabolism - Tremella mesenterica
KEGG pathway tms00562
Organism: Tremella mesenterica (Eukaryotes > Fungi > Basidiomycetes > Tremellomycetes)
The steps and any description are KEGG's general ones. This genome's genes are matched to them by orthology.
Class: Metabolism > Carbohydrate metabolism

Inositol phosphate metabolism, PI=> PIP2 => Ins(1,4,5)P3 => Ins(1,3,4,5)P4 (module M00130, partly present)
(1) 1-Phosphatidyl-D-myo-inositol => 1-Phosphatidyl-1D-myo-inositol 4-phosphate. ATP + 1-Phosphatidyl-D-myo-inositol <=> ADP + 1-Phosphatidyl-1D-myo-inositol 4-phosphate (R03361, EC 2.7.1.67). Catalysed by phosphatidylinositol 4-kinase A: TREMEDRAFT_58152; phosphatidylinositol 4-kinase B: TREMEDRAFT_72031.
(2) 1-Phosphatidyl-1D-myo-inositol 4-phosphate => 1-Phosphatidyl-D-myo-inositol 4,5-bisphosphate. ATP + 1-Phosphatidyl-1D-myo-inositol 4-phosphate <=> ADP + 1-Phosphatidyl-D-myo-inositol 4,5-bisphosphate (R03469, EC 2.7.1.68). Catalysed by 1-phosphatidylinositol-4-phosphate 5-kinase: TREMEDRAFT_14351.
(3) 1-Phosphatidyl-D-myo-inositol 4,5-bisphosphate => D-myo-Inositol 1,4,5-trisphosphate. 1-Phosphatidyl-D-myo-inositol 4,5-bisphosphate + H2O <=> D-myo-Inositol 1,4,5-trisphosphate + 1,2-Diacyl-sn-glycerol (R03435, EC 3.1.4.11). Catalysed by phosphatidylinositol phospholipase C, delta: TREMEDRAFT_38681.
(4) D-myo-Inositol 1,4,5-trisphosphate => 1D-myo-Inositol 1,3,4,5-tetrakisphosphate. Reaction R03433. No gene is listed for this step.

Inositol phosphate metabolism, Ins(1,3,4)P3 => phytate (module M00132, partly present)
(1) 1D-myo-Inositol 1,3,4-trisphosphate => 1D-myo-Inositol 1,3,4,6-tetrakisphosphate. Reaction R03429. No gene is listed for this step.
(2) 1D-myo-Inositol 1,3,4,6-tetrakisphosphate => 1D-myo-Inositol 1,3,4,5,6-pentakisphosphate. ATP + 1D-myo-Inositol 1,3,4,6-tetrakisphosphate <=> ADP + 1D-myo-Inositol 1,3,4,5,6-pentakisphosphate (R03478, EC 2.7.1.140). Catalysed by inositol-polyphosphate multikinase: TREMEDRAFT_34340.
(3) 1D-myo-Inositol 1,3,4,5,6-pentakisphosphate => Phytic acid. Phytic acid + ADP <=> 1D-myo-Inositol 1,3,4,5,6-pentakisphosphate + ATP (R05202, EC 2.7.1.158). Catalysed by inositol-pentakisphosphate 2-kinase: TREMEDRAFT_24841.

Further reactions
1D-myo-Inositol 3-phosphate => myo-Inositol. 1D-myo-Inositol 3-phosphate + H2O <=> myo-Inositol + Orthophosphate (R01187, EC 3.1.3.25). Catalysed by myo-inositol-1(or 4)-monophosphatase: TREMEDRAFT_56815.
1-Phosphatidyl-D-myo-inositol => Inositol 1-phosphate. 1-Phosphatidyl-D-myo-inositol + H2O <=> Inositol 1-phosphate + 1,2-Diacyl-sn-glycerol (R03332, EC 3.1.4.11, 4.6.1.13). Catalysed by 1-phosphatidylinositol phosphodiesterase: TREMEDRAFT_25826; phosphatidylinositol phospholipase C, delta: TREMEDRAFT_38681.
Inositol 1-phosphate => myo-Inositol. Inositol 1-phosphate + H2O <=> myo-Inositol + Orthophosphate (R01185, EC 3.1.3.25). Catalysed by myo-inositol-1(or 4)-monophosphatase: TREMEDRAFT_56815.
3-Oxopropanoate => Acetyl-CoA. 3-Oxopropanoate + CoA + NAD+ <=> Acetyl-CoA + CO2 + NADH + H+ (R00705, EC 1.2.1.18, 1.2.1.27). Catalysed by malonate-semialdehyde dehydrogenase (acetylating) / methylmalonate-semialdehyde dehydrogenase: TREMEDRAFT_70598.
3-Oxopropanoate => Acetyl-CoA. 3-Oxopropanoate + CoA + NADP+ <=> Acetyl-CoA + CO2 + NADPH + H+ (R00706, EC 1.2.1.18). Catalysed by malonate-semialdehyde dehydrogenase (acetylating) / methylmalonate-semialdehyde dehydrogenase: TREMEDRAFT_70598.
Glycerone phosphate => D-Glyceraldehyde 3-phosphate. D-Glyceraldehyde 3-phosphate <=> Glycerone phosphate (R01015, EC 5.3.1.1). Catalysed by triosephosphate isomerase (TIM): TREMEDRAFT_40506.
myo-Inositol => 1-Phosphatidyl-D-myo-inositol. CDP-diacylglycerol + myo-Inositol <=> CMP + 1-Phosphatidyl-D-myo-inositol (R01802, EC 2.7.8.11). Catalysed by CDP-diacylglycerol--inositol 3-phosphatidyltransferase: TREMEDRAFT_45657.
1-Phosphatidyl-D-myo-inositol => 1-Phosphatidyl-1D-myo-inositol 3-phosphate. ATP + 1-Phosphatidyl-D-myo-inositol <=> ADP + 1-Phosphatidyl-1D-myo-inositol 3-phosphate (R03362, EC 2.7.1.137). Catalysed by phosphatidylinositol 3-kinase: TREMEDRAFT_74295.
1-Phosphatidyl-1D-myo-inositol 3-phosphate => 1-Phosphatidyl-D-myo-inositol. 1-Phosphatidyl-1D-myo-inositol 3-phosphate + H2O <=> 1-Phosphatidyl-D-myo-inositol + Orthophosphate (R03363, EC 3.1.3.67). Catalysed by phosphatidylinositol-3,4,5-trisphosphate 3-phosphatase and dual-specificity protein phosphatase PTEN: TREMEDRAFT_71046.
Phosphatidylinositol-3,4,5-trisphosphate => 1-Phosphatidyl-D-myo-inositol 4,5-bisphosphate. Phosphatidylinositol-3,4,5-trisphosphate + H2O <=> 1-Phosphatidyl-D-myo-inositol 4,5-bisphosphate + Orthophosphate (R04513, EC 3.1.3.67). Catalysed by phosphatidylinositol-3,4,5-trisphosphate 3-phosphatase and dual-specificity protein phosphatase PTEN: TREMEDRAFT_71046.
1-Phosphatidyl-D-myo-inositol 4,5-bisphosphate => 1-Phosphatidyl-1D-myo-inositol 4-phosphate. 1-Phosphatidyl-D-myo-inositol 4,5-bisphosphate + H2O <=> 1-Phosphatidyl-1D-myo-inositol 4-phosphate + Orthophosphate (R04404, EC 3.1.3.36). Catalysed by synaptojanin: TREMEDRAFT_39318.
1-Phosphatidyl-1D-myo-inositol 3-phosphate => 1-Phosphatidyl-1D-myo-inositol 3,5-bisphosphate. ATP + 1-Phosphatidyl-1D-myo-inositol 3-phosphate <=> ADP + 1-Phosphatidyl-1D-myo-inositol 3,5-bisphosphate (R05802, EC 2.7.1.150). Catalysed by 1-phosphatidylinositol-3-phosphate 5-kinase: TREMEDRAFT_34462, TREMEDRAFT_58763.
1-Phosphatidyl-1D-myo-inositol 3,5-bisphosphate => 1-Phosphatidyl-1D-myo-inositol 5-phosphate. 1-Phosphatidyl-1D-myo-inositol 3,5-bisphosphate + H2O <=> 1-Phosphatidyl-1D-myo-inositol 5-phosphate + Orthophosphate (R10928, EC 3.1.3.95). Catalysed by myotubularin-related protein 6/7/8: TREMEDRAFT_70913.
Phosphatidylinositol-3,4,5-trisphosphate => 1-Phosphatidyl-1D-myo-inositol 3,4-bisphosphate. Phosphatidylinositol-3,4,5-trisphosphate + H2O <=> 1-Phosphatidyl-1D-myo-inositol 3,4-bisphosphate + Orthophosphate (R09827, EC 3.1.3.36). Catalysed by synaptojanin: TREMEDRAFT_39318.
1-Phosphatidyl-1D-myo-inositol 3,5-bisphosphate => 1-Phosphatidyl-1D-myo-inositol 3-phosphate. 1-Phosphatidyl-1D-myo-inositol 3,5-bisphosphate + H2O <=> 1-Phosphatidyl-1D-myo-inositol 3-phosphate + Orthophosphate (R12124, EC 3.1.3.-). Catalysed by phosphatidylinositol 3,5-bisphosphate 5-phosphatase: TREMEDRAFT_27142.
1-Phosphatidyl-1D-myo-inositol 4-phosphate => 1-Phosphatidyl-D-myo-inositol. 1-Phosphatidyl-1D-myo-inositol 4-phosphate + H2O <=> 1-Phosphatidyl-D-myo-inositol + Orthophosphate (R11680, EC 3.1.3.-). Catalysed by phosphatidylinositol 4-phosphatase: TREMEDRAFT_73814; phosphatidylinositol 4-phosphatase: TREMEDRAFT_30281.
myo-Inositol 4-phosphate => myo-Inositol. myo-Inositol 4-phosphate + H2O <=> myo-Inositol + Orthophosphate (R01186, EC 3.1.3.25). Catalysed by myo-inositol-1(or 4)-monophosphatase: TREMEDRAFT_56815.
D-myo-Inositol 1,4,5-trisphosphate => 1D-myo-Inositol 1,4,5,6-tetrakisphosphate. ATP + D-myo-Inositol 1,4,5-trisphosphate <=> ADP + 1D-myo-Inositol 1,4,5,6-tetrakisphosphate (R05800, EC 2.7.1.151). Catalysed by inositol-polyphosphate multikinase: TREMEDRAFT_34340.
1D-myo-Inositol 1,4,5,6-tetrakisphosphate => 1D-myo-Inositol 1,3,4,5,6-pentakisphosphate. ATP + 1D-myo-Inositol 1,4,5,6-tetrakisphosphate <=> ADP + 1D-myo-Inositol 1,3,4,5,6-pentakisphosphate (R05801, EC 2.7.1.151). Catalysed by inositol-polyphosphate multikinase: TREMEDRAFT_34340.
Phytic acid => 1-Diphosinositol pentakisphosphate. ATP + Phytic acid <=> ADP + 1-Diphosinositol pentakisphosphate (R05799, EC 2.7.4.24). Catalysed by inositol-hexakisphosphate/diphosphoinositol-pentakisphosphate 1-kinase: TREMEDRAFT_69780.
1-Diphosinositol pentakisphosphate => 1D-myo-Inositol 1,5-bis(diphosphate) 2,3,4,6-tetrakisphosphate. ATP + 1-Diphosinositol pentakisphosphate <=> ADP + 1D-myo-Inositol 1,5-bis(diphosphate) 2,3,4,6-tetrakisphosphate (R10548, EC 2.7.4.21). Catalysed by inositol-hexakisphosphate 5-kinase: TREMEDRAFT_35090.
Phytic acid => 5-PP-InsP5. ATP + Phytic acid <=> ADP + 5-PP-InsP5 (R09087, EC 2.7.4.21). Catalysed by inositol-hexakisphosphate 5-kinase: TREMEDRAFT_35090.
5-PP-InsP5 => 1D-myo-Inositol 1,5-bis(diphosphate) 2,3,4,6-tetrakisphosphate. ATP + 5-PP-InsP5 <=> ADP + 1D-myo-Inositol 1,5-bis(diphosphate) 2,3,4,6-tetrakisphosphate (R08964, EC 2.7.4.24). Catalysed by inositol-hexakisphosphate/diphosphoinositol-pentakisphosphate 1-kinase: TREMEDRAFT_69780.
D-Glucose 6-phosphate <=> 1D-myo-Inositol 3-phosphate (R07324, EC 5.5.1.4). Catalysed by myo-inositol-1-phosphate synthase: TREMEDRAFT_40844.
